Fatty acid biosynthesis in Candidatus Entotheonella factor

Class: Lipid metabolism. Proteins placed by automatic annotation (unreviewed entries).

Member: 3-oxoacyl-[acyl-carrier-protein] reductase (EC 1.1.1.100). Genes: ETSY1_01300 (W4M0A2)
  a (3R)-hydroxyacyl-[ACP] + NADP(+) = a 3-oxoacyl-[ACP] + NADPH + H(+) [RHEA:17397]
Member: beta-ketoacyl-[acyl-carrier-protein] synthase I (EC 2.3.1.41); beta-ketoacyl-[acyl-carrier-protein] synthase II (EC 2.3.1.179). Genes: ETSY1_24275 (W4LH32), ETSY1_01290 (W4LYS4)
  a fatty acyl-[ACP] + malonyl-[ACP] + H(+) = a 3-oxoacyl-[ACP] + holo-[ACP] + CO2 [RHEA:22836]
  (9Z)-hexadecenoyl-[ACP] + malonyl-[ACP] + H(+) = 3-oxo-(11Z)-octadecenoyl-[ACP] + holo-[ACP] + CO2 [RHEA:55040]
Other members. Genes: ETSY1_33985 (W4L9P4), acpP (ETSY1_01295, W4LZB3)
